Organism: Planctomyces SH-PL14, genome GCF_001610835.1 (Planctomycetota); 5 of 7 orthologous groups of one pathway present.

- SsuD, Pyrimidine monooxygenase RutA (COG2141; EC 1.14.99.46): VT03_RS10670 (WP_231870639.1, 348 aa)
- PncA, Ureidoacrylate amidohydrolase (COG1335; EC 3.5.1.110): VT03_RS03770 (WP_075091759.1, 370 aa), VT03_RS16765 (WP_075094041.1, 207 aa), VT03_RS18355 (WP_075094326.1, 202 aa), VT03_RS30130 (WP_075096427.1, 186 aa), VT03_RS30735 (WP_075096533.1, 516 aa)
- RidA, Enamine deaminase RidA (COG0251; EC 3.5.99.10): VT03_RS03265 (WP_075091664.1, 152 aa), VT03_RS17075 (WP_156514561.1, 395 aa), VT03_RS26970 (WP_075095878.1, 146 aa), VT03_RS27295 (WP_075095932.1, 151 aa)
- NfnB, Malonic semialdehyde reductase (COG0778; EC 1.1.1.298): VT03_RS09700 (WP_075092793.1, 215 aa), VT03_RS29700 (WP_075096355.1, 202 aa)
- YdfG, 3-hydroxy acid dehydrogenase (COG4221; 1.1.1.298;EC 1.1.1.381): VT03_RS08730 (WP_075092626.1, 243 aa), VT03_RS22710 (WP_075095119.1, 251 aa)
Not found in this genome: RutF (COG1853), UraA (COG2233)

Pathway or system: Pyrimidine degradation.
